Organism: Gordonia jinghuaiqii. Proteins placed by automatic annotation (unreviewed entries).

Other members. Genes: H1R19_01135 (A0A7D7QGQ9)

Pathway: cell wall polysaccharide biosynthesis (cell wall biogenesis) in Gordonia jinghuaiqii.
